Organism: Capillibacterium thermochitinicola. Proteins placed by automatic annotation (unreviewed entries).

Sub-pathway: L-seryl-tRNA(Sec) from L-serine and tRNA(Sec)
Step 1 of 1: serine--tRNA ligase (EC 6.1.1.11). Genes: serS (G5B42_06755, A0A8J6HXH1)
  tRNA(Ser) + L-serine + ATP = L-seryl-tRNA(Ser) + AMP + diphosphate + H(+) [RHEA:12292]
  tRNA(Sec) + L-serine + ATP = L-seryl-tRNA(Sec) + AMP + diphosphate + H(+) [RHEA:42580]

Pathway: selenocysteinyl-tRNA(Sec) biosynthesis (aminoacyl-trna biosynthesis) in Capillibacterium thermochitinicola.
